A KEGG organism pathway
Organism: Trichophyton verrucosum (Eukaryotes > Fungi > Ascomycetes > Eurotiomycetes)
The steps and any description are KEGG's general ones. This genome's genes are matched to them by orthology.

## Reaction sequence 1 (genes listed for only part of it)
1) D-Glucose 1-phosphate => UDP-glucose. UTP + D-Glucose 1-phosphate <=> Diphosphate + UDP-glucose (R00289, EC 2.7.7.9). Catalysed by UTP--glucose-1-phosphate uridylyltransferase: TRV_07876.
2) UDP-glucose => Amylose. UDP-glucose + Amylose <=> UDP + Amylose (R00292, EC 2.4.1.11). Catalysed by glycogen synthase: TRV_06758; glycogenin: TRV_05535.
3) From the substrate of step 1: D-Glucose 1-phosphate => ADP-glucose. Reaction R00948. No gene is listed for this step.
4) ADP-glucose => Amylose. Reaction R02421. No gene is listed for this step.
5) Amylose <=> Starch (R02110, EC 2.4.1.18). Catalysed by 1,4-alpha-glucan branching enzyme: TRV_05995.

## Reaction sequence 2
1) Starch => D-Glucose 1-phosphate. Starch + Orthophosphate <=> Amylose + D-Glucose 1-phosphate (R02111, EC 2.4.1.1). Catalysed by glycogen phosphorylase: TRV_06535; glycogen debranching enzyme: TRV_07707.
2) D-Glucose 1-phosphate <=> D-Glucose 6-phosphate (R08639, EC 5.4.2.2). Catalysed by phosphoglucomutase: TRV_04519, TRV_05167.

## Further reactions
* D-Glucose => D-Glucose 6-phosphate. ATP + D-Glucose <=> ADP + D-Glucose 6-phosphate (R00299, EC 2.7.1.1). Catalysed by hexokinase: TRV_01433, TRV_05830, TRV_07869.
* alpha,alpha-Trehalose => D-Glucose. alpha,alpha-Trehalose + H2O <=> 2 D-Glucose (R00010, EC 3.2.1.28). Catalysed by alpha,alpha-trehalase: TRV_00543; alpha,alpha-trehalase: TRV_07557.
* D-Glucose 6-phosphate <=> D-Fructose 6-phosphate (R00771, EC 5.3.1.9). Catalysed by glucose-6-phosphate isomerase: TRV_03592.
* UDP-glucose + D-Glucose 6-phosphate => alpha,alpha'-Trehalose 6-phosphate. UDP-glucose + alpha-D-Glucose 6-phosphate <=> UDP + alpha,alpha'-Trehalose 6-phosphate (R02737, EC 2.4.1.15). Catalysed by trehalose 6-phosphate synthase: TRV_01517, TRV_03997; trehalose 6-phosphate synthase/phosphatase: TRV_03077.
* alpha,alpha'-Trehalose 6-phosphate => alpha,alpha-Trehalose. alpha,alpha'-Trehalose 6-phosphate + H2O <=> alpha,alpha-Trehalose + Orthophosphate (R02778, EC 3.1.3.12). Catalysed by trehalose 6-phosphate synthase/phosphatase: TRV_03077.
* Cellobiose => D-Glucose. Cellobiose + H2O <=> 2 D-Glucose (R00306, EC 3.2.1.21). Catalysed by beta-glucosidase: TRV_07191; beta-glucosidase: TRV_01207, TRV_06954.
* Cellodextrin => Cellobiose + D-Glucose. Cellodextrin + (n-2) H2O <=> (n-2) D-Glucose + Cellobiose (R02887, EC 3.2.1.21). Catalysed by beta-glucosidase: TRV_07191; beta-glucosidase: TRV_01207, TRV_06954.
* ADP-glucose => D-Glucose 1-phosphate. ADP-glucose + H2O <=> AMP + D-Glucose 1-phosphate (R00951, EC 3.6.1.21). Catalysed by ADP-sugar diphosphatase: TRV_06852.
* Starch => D-Glucose. Starch + H2O <=> D-Glucose + Starch (R01790, EC 3.2.1.3). Catalysed by glucoamylase: TRV_05045.
* Starch <=> Dextrin + Maltose (R02112, EC 3.2.1.1). Catalysed by alpha-amylase: TRV_06415.
* Maltose => D-Glucose. Maltose + H2O <=> 2 D-Glucose (R00028, EC 3.2.1.20). Catalysed by alpha-glucosidase: TRV_01507.
* Dextrin => D-Glucose. Dextrin + H2O <=> D-Glucose + Dextrin (R01791, EC 3.2.1.3). Catalysed by glucoamylase: TRV_05045.
* Maltodextrin => Maltose. Maltodextrin + H2O <=> Maltose (R11262, EC 3.2.1.1). Catalysed by alpha-amylase: TRV_06415.
* Sucrose => D-Glucose + D-Fructose. Sucrose + H2O <=> D-Fructose + D-Glucose (R00801, EC 3.2.1.20). Catalysed by alpha-glucosidase: TRV_01507.
* D-Fructose => D-Fructose 6-phosphate. ATP + D-Fructose <=> ADP + D-Fructose 6-phosphate (R00760, EC 2.7.1.1). Catalysed by hexokinase: TRV_01433, TRV_05830, TRV_07869.
* UDP-glucose => 1,3-beta-D-Glucan. UDP-glucose + 1,3-beta-D-Glucan <=> UDP + 1,3-beta-D-Glucan (R03118, EC 2.4.1.34). Catalysed by 1,3-beta-glucan synthase: TRV_03676.
* 1,3-beta-D-Glucan => D-Glucose. 1,3-beta-D-Glucan + H2O <=> D-Glucose + 1,3-beta-D-Glucan (R00308, EC 3.2.1.58). Catalysed by glucan 1,3-beta-glucosidase: TRV_01530, TRV_01897, TRV_02321, TRV_04066.
* beta-D-Glucoside => D-Glucose. beta-D-Glucoside + H2O <=> D-Glucose + ROH (R03527, EC 3.2.1.21). Catalysed by beta-glucosidase: TRV_07191; beta-glucosidase: TRV_01207, TRV_06954.

## Other genes on the map
* TRV_00771: alpha,alpha-trehalose phosphate synthase subunit, putative [K22337]

This pathway is Starch and sucrose metabolism - Trichophyton verrucosum.
KEGG pathway tve00500
Class: Metabolism > Carbohydrate metabolism

## Modules complete in this genome
* Glycogen degradation, glycogen => glucose-6P (M00855)
* Glycogen biosynthesis, glucose-1P => glycogen/starch (M00854)
